One subsystem of Minicystis-rosea (paromita98/RECONSTRUCTION-OF-GENOME-SCALE-METABOLIC-MODEL), a genome-scale metabolic model of Minicystis rosea: 17 reactions and 1 gene.

1. ATP:2'-deoxy-5-hydroxymethylcytidine-5'-diphosphate phosphotransferase, EC 2.7.4.6
   ATP + 2'-Deoxy-5-hydroxymethylcytidine-5'-diphosphate ⇌ ADP + 2'-Deoxy-5-hydroxymethylcytidine-5'-triphosphate  (cytosol)
   KEGG R00139; MetaNetX MNXR106405

2. ATP:UDP phosphotransferase, EC 2.7.4.6
   ATP + UDP ⇌ ADP + UTP  (cytosol)
   KEGG R00156; MetaNetX MNXR101935

3. ATP:GDP phosphotransferase, EC 2.7.4.6
   ATP + GDP ⇌ ADP + GTP  (cytosol)
   KEGG R00330; MetaNetX MNXR96119

4. ATP:nucleoside-diphosphate phosphotransferase, EC 2.7.4.6
   ATP + NDP ⇌ ADP + NTP  (cytosol)
   KEGG R00331; MetaNetX MNXR106478

5. ATP:CDP phosphotransferase, EC 2.7.4.6
   ATP + CDP ⇌ ADP + CTP  (cytosol)
   KEGG R00570; MetaNetX MNXR101936

6. ATP:IDP phosphotransferase, EC 2.7.4.6
   ATP + IDP ⇌ ADP + ITP  (cytosol)
   KEGG R00722; MetaNetX MNXR101941

7. ATP:dTDP phosphotransferase, EC 2.7.4.6
   ATP + dTDP ⇌ ADP + TTP  (cytosol)
   KEGG R02093; MetaNetX MNXR101937

8. ATP:dIDP phosphotransferase, EC 2.7.4.6
   ATP + dIDP ⇌ ADP + dITP  (cytosol)
   KEGG R03530; MetaNetX MNXR101934

9. ATP:dADP phosphotransferase, EC 2.7.4.6
   ATP + dADP ⇌ ADP + dATP  (cytosol)
   KEGG R01137; MetaNetX MNXR101940

10. ATP:dGDP phosphotransferase, EC 2.7.4.6
   ATP + dGDP ⇌ ADP + dGTP  (cytosol)
   KEGG R01857; MetaNetX MNXR96118

11. ATP:dCDP phosphotransferase, EC 2.7.4.6
   ATP + dCDP ⇌ ADP + dCTP  (cytosol)
   KEGG R02326; MetaNetX MNXR101939

12. ATP:dUDP phosphotransferase, EC 2.7.4.6
   ATP + dUDP ⇌ ADP + dUTP  (cytosol)
   KEGG R02331; MetaNetX MNXR101938

13. 2'-Deoxyadenosine 5'-diphosphate:oxidized-thioredoxin 2'-oxidoreductase, EC 1.17.4.1
   ADP + trdrd → H2O + dADP + trdox  (cytosol)
   Genes: NZ_CP016211_1_14755132_14757546
   KEGG R02017; MetaNetX MNXR104060

14. 2'-Deoxyribonucleoside diphosphate:oxidized-thioredoxin 2'-oxidoreductase, EC 1.17.4.1
   H2O + trdox + 2'-Deoxyribonucleoside diphosphate ⇌ trdrd + Ribonucleoside diphosphate  (cytosol)
   Genes: NZ_CP016211_1_14755132_14757546
   KEGG R04294; MetaNetX MNXR108790

15. 2'-Deoxyguanosine 5'-diphosphate:oxidized-thioredoxin 2'-oxidoreductase, EC 1.17.4.1
   GDP + trdrd → H2O + dGDP + trdox  (cytosol)
   Genes: NZ_CP016211_1_14755132_14757546
   KEGG R02019; MetaNetX MNXR104062

16. 2'-Deoxyuridine 5'-diphosphate:oxidized-thioredoxin 2'-oxidoreductase, EC 1.17.4.1
   UDP + trdrd → H2O + dUDP + trdox  (cytosol)
   Genes: NZ_CP016211_1_14755132_14757546
   KEGG R02018; MetaNetX MNXR104066

17. 2'-Deoxycytidine diphosphate:oxidized-thioredoxin 2'-oxidoreductase, EC 1.17.4.1
   CDP + trdrd → H2O + dCDP + trdox  (cytosol)
   Genes: NZ_CP016211_1_14755132_14757546
   KEGG R02024; MetaNetX MNXR104064

Subsystem: guanosine deoxyribonucleotides de novo biosynthesis II